Aeromonas caviae R25-6

Carbohydrate-active enzymes of this genome, by CAZy family (locus or protein name [GenBank protein]).
Taxonomy ID: 648
Lineage: cellular organisms; Bacteria; Pseudomonadati; Pseudomonadota; Gammaproteobacteria; Aeromonadales; Aeromonadaceae; Aeromonas
Glycoside Hydrolases (GH) in 44 proteins; GlycosylTransferases (GT) in 36 proteins; Carbohydrate Esterases (CE) in 3 proteins; Auxiliary Activitys (AA) in 1 proteins; Carbohydrate-Binding Modules (CBM) in 15 proteins

GH1
  C1C92_18410 [AXB02724.1]
  C1C92_17750 [AXB02610.1]
GH2
  C1C92_07015 [AXB00747.1]
  C1C92_04995 (LacZ) [AXB00415.1]
GH3
  C1C92_17730 [AXB02606.1]
GH8
  C1C92_09710 [AXB03478.1]
GH9
  C1C92_00215 [AXA99600.1]
GH13
  C1C92_03465 (TreC) [AXB00153.1]
  C1C92_03975 [AXB00243.1]
  C1C92_12135 [AXB01642.1]
  C1C92_18290 [AXB02700.1]
  C1C92_02545 [AXA99992.1]
GH18+CBM5+CBM5
  C1C92_11160 [AXB01467.1]
GH20
  C1C92_20720 [AXB03126.1]
GH23
  C1C92_11070 [AXB01450.1]
  C1C92_03220 [AXB00113.1]
  C1C92_07800 [AXB00892.1]
  C1C92_16125 [AXB02328.1]
  C1C92_15610 [AXB02238.1]
  C1C92_20570 [AXB03622.1]
  C1C92_12560 [AXB03510.2]
GH23+CBM50+CBM50+CBM50
  C1C92_20540 [AXB03102.1]
GH24
  C1C92_10930 [AXB01423.1]
GH32
  C1C92_13470 [AXB01868.1]
GH36
  C1C92_18945 [AXB02819.1]
GH42
  C1C92_18795 [AXB02794.1]
GH53
  C1C92_18800 [AXB02795.1]
  C1C92_18835 [AXB02802.1]
  C1C92_18785 [AXB02792.1]
GH63
  C1C92_00300 [AXA99616.1]
GH77
  C1C92_09985 [AXB01261.1]
GH84
  C1C92_20980 [AXB03173.1]
GH102
  C1C92_16665 [AXB02421.1]
GH103
  C1C92_17535 [AXB02577.1]
  C1C92_00975 (MltB) [AXA99728.1]
  C1C92_20660 [AXB03117.1]
GHnc
  C1C92_09410 [AXB01174.1]
  C1C92_17035 (MltG) [AXB02489.1]
GT1
  C1C92_10430 [AXB01338.1]
GT2
  C1C92_14130 [AXB01979.1]
  C1C92_12150 [AXB01645.1]
  C1C92_14110 [AXB01975.1]
  C1C92_09700 (BcsA) [AXB01221.1]
  C1C92_14135 [AXB01980.1]
  C1C92_11075 [AXB01451.1]
  C1C92_14065 [AXB01966.1]
  C1C92_05490 [AXB03420.1]
GT4
  C1C92_14125 [AXB01978.1]
  C1C92_14140 (fragment) [AXB01981.1]
GT4+CE4
  C1C92_06825 [AXB00719.1]
GT5
  C1C92_03285 [AXB00125.1]
GT9
  C1C92_05485 (WaaF) [AXB00509.1]
  C1C92_06845 [AXB00723.1]
  C1C92_05495 [AXB00510.1]
  C1C92_06590 [AXB03444.1]
GT19
  C1C92_12025 [AXB01626.1]
GT25
  C1C92_06835 [AXB00721.1]
GT28
  C1C92_08490 (MurG) [AXB01018.1]
GT30
  C1C92_05480 [AXB00508.1]
GT32
  C1C92_06840 [AXB00722.1]
GT35
  C1C92_16230 [AXB02347.1]
GT51
  C1C92_17565 [AXB02583.1]
  C1C92_19895 (PbpC) [AXB02985.1]
  C1C92_02290 (MrcB) [AXA99945.1]
  C1C92_00680 [AXA99674.1]
GT99+GT102+GT103
  C1C92_22325 [QLI59436.1]
GT104
  C1C92_00820 [AXA99701.1]
GT119
  C1C92_08485 (FtsW) [AXB01017.1]
  C1C92_00970 (RodA) [AXA99727.1]
GT121
  C1C92_06830 [AXB00720.2]
GTnc
  C1C92_12140 [AXB01643.1]
  C1C92_19815 (PseG) [AXB03609.1]
CE9
  C1C92_20735 [AXB03129.1]
CE11
  C1C92_08515 (LpxC) [AXB01022.1]
AA10+CBM73
  C1C92_09630 [AXB01211.1]
CBM5+GH19
  C1C92_16575 [AXB02405.1]
CBM34+GH13
  C1C92_05260 [AXB00466.1]
CBM41+CBM48+GH13
  C1C92_09735 [AXB01226.1]
CBM48+GH13
  C1C92_09995 (GlgX) [AXB01263.1]
  C1C92_09990 [AXB01262.1]
CBM50
  C1C92_10600 [AXB01368.1]
  C1C92_07260 [AXB00795.1]
CBM50+CBM50
  C1C92_02590 [AXB00001.1]
CBM73+GH18+CBM5
  C1C92_01740 [AXB03372.1]
CBMnc
  C1C92_06550 [AXB00676.1]